RNA biosynthesis > transcriptional regulation > transcription factor (HUA2)
Medicago truncatula, MapMan bin assignment (PLAZA 5.0)

Identifier: 15.5.47
Parent bin: RNA biosynthesis > transcriptional regulation

Genes assigned to this bin (4):
Medtr1g037460, Medtr1g072580, Medtr4g075060, Medtr7g094580
